Pathway: Amino sugar and nucleotide sugar metabolism - Geobacillus icigianus
KEGG pathway gic00520
Organism: Geobacillus icigianus (Prokaryotes > Bacteria > Bacilli > Geobacillus)
The steps and any description are KEGG's general ones. This genome's genes are matched to them by orthology.
Only part of this genome's gene assignments is listed here.
Class: Metabolism > Glycan biosynthesis and metabolism

## UDP-GlcNAc biosynthesis, prokaryotes, Fru-6P => UDP-GlcNAc (module M00909, complete in this genome)
Step 1: D-Fructose 6-phosphate => D-Glucosamine 6-phosphate. L-Glutamine + D-Fructose 6-phosphate <=> L-Glutamate + D-Glucosamine 6-phosphate (R00768, EC 2.6.1.16). Catalysed by glutamine---fructose-6-phosphate transaminase (isomerizing): glmS (ACPVTF_00930).
Step 2: D-Glucosamine 6-phosphate <=> alpha-D-Glucosamine 1-phosphate. Reaction R02060.
Step 3: alpha-D-Glucosamine 1-phosphate => N-Acetyl-alpha-D-glucosamine 1-phosphate. Acetyl-CoA + alpha-D-Glucosamine 1-phosphate <=> CoA + N-Acetyl-alpha-D-glucosamine 1-phosphate (R05332, EC 2.3.1.157). Catalysed by bifunctional UDP-N-acetylglucosamine pyrophosphorylase / glucosamine-1-phosphate N-acetyltransferase: glmU (ACPVTF_00265).
Step 4: N-Acetyl-alpha-D-glucosamine 1-phosphate => UDP-N-acetyl-alpha-D-glucosamine. UTP + N-Acetyl-alpha-D-glucosamine 1-phosphate <=> Diphosphate + UDP-N-acetyl-alpha-D-glucosamine (R00416, EC 2.7.7.23). Catalysed by bifunctional UDP-N-acetylglucosamine pyrophosphorylase / glucosamine-1-phosphate N-acetyltransferase: glmU.

## Further reactions
- D-Glucose 1-phosphate <=> UDP-glucose. UTP + D-Glucose 1-phosphate <=> Diphosphate + UDP-glucose (R00289, EC 2.7.7.9). Catalysed by UTP--glucose-1-phosphate uridylyltransferase: galU (ACPVTF_17435), galU (ACPVTF_17990).
- UDP-glucose <=> UDP-alpha-D-galactose (R00291, EC 5.1.3.2). Catalysed by UDP-glucose 4-epimerase: galE (ACPVTF_11080).
- N-Acetyl-D-glucosamine 6-phosphate => D-Glucosamine 6-phosphate. N-Acetyl-D-glucosamine 6-phosphate + H2O <=> D-Glucosamine 6-phosphate + Acetate (R02059, EC 3.5.1.25). Catalysed by N-acetylglucosamine-6-phosphate deacetylase: nagA (ACPVTF_11690).
- N-Acetylmuramic acid 6-phosphate <=> N-Acetyl-D-glucosamine 6-phosphate. (R)-Lactate + N-Acetyl-D-glucosamine 6-phosphate <=> N-Acetylmuramic acid 6-phosphate + H2O (R08555, EC 4.2.1.126). Catalysed by N-acetylmuramic acid 6-phosphate etherase: murQ (ACPVTF_08575).
- D-Glucose 1-phosphate => dTDP-glucose. dTTP + D-Glucose 1-phosphate <=> Diphosphate + dTDP-glucose (R02328, EC 2.7.7.24). Catalysed by glucose-1-phosphate thymidylyltransferase: rfbA (ACPVTF_17420).
- D-Glucose => alpha-D-Glucose 6-phosphate. Protein N(pi)-phospho-L-histidine + D-Glucose <=> Protein histidine + alpha-D-Glucose 6-phosphate (R02738, EC 2.7.1.199). Catalysed by glucose PTS system EIICBA or EIICB component: ptsG (ACPVTF_05785).

## Modules complete in this genome
- UDP-Glc biosynthesis, Glc => UDP-Glc (M00549)
- UDP-GlcNAc biosynthesis, prokaryotes, Fru-6P => UDP-GlcNAc (M00909)
- UDP-MurNAc biosynthesis, Fru-6P => UDP-MurNAc (M00995)
- UDP-Galf biosynthesis, UDP-Glc => UDP-Galf (M01004)
